Toll Like Receptor 3 (TLR3) Cascade

Organism: Danio rerio
Source: Reactome R-DRE-168164; GO: toll-like receptor 3 signaling pathway (GO:0034138)

Inferred computationally, by protein orthology, from the curated human pathway; names of forms and residue numbers follow that pathway's proteins.

Part of: Toll-like Receptor Cascades
Contains the pathways:
- MAP kinase activation
- TICAM1-dependent activation of IRF3/IRF7
- TAK1-dependent IKK and NF-kappa-B activation

References, PMID: 19627256, 15031527, 15733829, 18202435

Participating genes (sub-pathways included) (62): A0A0N4SUD2, A0A0R4IJE4, A0A0R4IN79, A0A8N7T7L4, E7EYZ1, E7F4Y9, F1QDJ2, F1QIZ9, atf1, casp10, chuk, creb1b, cul1a, dusp3a, dusp4, dusp6, dusp7, fosab, ikbip, ikbkb, ikbkg, irak1, irf7, jun, map2k4a, map2k6, map2k7, map3k7, mapk1, mapk11, mapk14a, mapk14b, mapk3, mapk7, mapk8b, mapk9, mapkapk2a, mapkapk3, n4bp1, nlrx1, nod2, pafah1b1a, ppp2caa, ppp2cb, ppp2r1ba, ppp2r1bb, ppp2r5d, ripk2, rps27a, rps6ka2, rps6ka3a, rps6ka5, skp1, tab2, tab3, traf6, uba52, ubc, ube2na, ube2nb, ube2v1, vrk3